One subsystem of 1965230.3 (emmamglass/ProbioticsAndWomensHealth), a genome-scale metabolic model of Saezia sanguinis: 4 reactions and 7 genes.
The model file names no subsystems; reactions are grouped by the subsystem or pathway that their identifiers have in BiGG, VMH, KEGG or MetaCyc, so a group may be only a fragment of its pathway.
Gene identifiers with a prefix, such as vin:AKJ08_0573, appear to be sequence matches in KEGG and can belong to other species.

1. Galactose Oxidase, EC 1.1.3.9
   Galactose + H2O + O2 → H2O2 + D-Galactonate + H+  (cytosol)
   Genes: vin:AKJ08_0573 or age:AA314_04964 or msd:MYSTI_05030 or lrs:PX52LOC_00511

2. 4-epimerase, EC 5.1.3.2
   UDP-glucose ⇌ UDP-galactose  (cytosol)
   Genes: nwr:E3U44_02590

3. Sucrose Alpha-Glucohydrolase, EC 3.2.1.10, 3.2.1.20, 3.2.1.26
   Sucrose + H2O ⇌ D-Fructose + ALPHA-D-GLUCOSE  (cytosol)
   Genes: dco:SAMEA4475696_1400

4. ATP:D-tagatose-6-phosphate 1-phosphotransferase, EC 2.7.1.11, 2.7.1.144, 2.7.1.56
   D-Tagatose 6-phosphate + ATP ⇌ D-Tagatose 1,6-biphosphate + ADP + H+  (cytosol)
   Genes: rrz:CS378_05990

Subsystem: Galactose metabolism